L-tryptophan biosynthesis in Sphingomonas psychrotolerans

Class: Amino-acid biosynthesis. Proteins placed by automatic annotation (unreviewed entries).

Sub-pathway: L-tryptophan from chorismate
Step 1 of 5: anthranilate synthase (EC 4.1.3.27). Genes: trpE (CVN68_06305, A0A2K8MIQ3)
  chorismate + L-glutamine = anthranilate + pyruvate + L-glutamate + H(+) [RHEA:21732]
Step 2 of 5: anthranilate phosphoribosyltransferase (EC 2.4.2.18). Genes: trpD (CVN68_06340, A0A2K8MCL8)
  N-(5-phospho-beta-D-ribosyl)anthranilate + diphosphate = 5-phospho-alpha-D-ribose 1-diphosphate + anthranilate [RHEA:11768]
Step 3 of 5: phosphoribosylanthranilate isomerase (EC 5.3.1.24). Genes: trpF (CVN68_05050, A0A2K8MC53)
  N-(5-phospho-beta-D-ribosyl)anthranilate = 1-(2-carboxyphenylamino)-1-deoxy-D-ribulose 5-phosphate [RHEA:21540]
Step 4 of 5: indole-3-glycerol-phosphate synthase (EC 4.1.1.48). Genes: trpC (CVN68_06345, A0A2K8MGF1)
  1-(2-carboxyphenylamino)-1-deoxy-D-ribulose 5-phosphate + H(+) = (1S,2R)-1-C-(indol-3-yl)glycerol 3-phosphate + CO2 + H2O [RHEA:23476]
Step 5 of 5: tryptophan synthase (EC 4.2.1.20). Genes: trpB (CVN68_05055, A0A2K8MC17), trpA (CVN68_05065, A0A2K8MKM7)
  (1S,2R)-1-C-(indol-3-yl)glycerol 3-phosphate + L-serine = D-glyceraldehyde 3-phosphate + L-tryptophan + H2O [RHEA:10532]
